MapMan bin: RNA processing > RNA surveillance > exosome complex > associated co-factor activities > Nuclear Exosome Targeting (NEXT) activation complex > component ZCCHC8
Species: Phyllostachys edulis
Database: MapMan bin assignment (PLAZA 5.0)
Identifier: 16.4.1.2.3.3
Parent bin: RNA processing > RNA surveillance > exosome complex > associated co-factor activities > Nuclear Exosome Targeting (NEXT) activation complex

Genes assigned to this bin (2):
- PH02Gene10537
- PH02Gene44858
